A KEGG organism pathway
Organism: Carlito syrichta (Philippine tarsier) (Eukaryotes > Animals > Mammals > Primates)
Genes are placed on KEGG's reference pathway by orthology. The organism may not use every step.

Interactions and regulation (reference wiring, genes placed by orthology)
  EP300/CREBBP binds HIF1A/EPAS1.
  HIF1A/EPAS1 induces expression of SLC2A1, VEGFA, TGFB1/TGFB2/TGFB3 and PDGFB.
  EGLN2/103250793 [EGLN] activates HIF1A/EPAS1.
  ARNT/ARNT2 binds HIF1A/EPAS1.
  HGF activates MET.
  MET activates GAB1 by phosphorylation.
  MET activates GRB2.
  GRB2 activates SOS1/SOS2.
  GAB1 activates PIK3CD group (PIK3CD, PIK3CA, PIK3CB, PIK3R1, PIK3R3), CRKL/CRK, PTPN11 and GRB2.
  PTPN11 acts indirectly on MAPK1/MAPK3.
  MAPK1/MAPK3 activates ETS1 and JUN by phosphorylation.
  CRKL/CRK activates 103256191 [RAPGEF1].
  103256191 [RAPGEF1] activates RAP1A group (RAP1A, 103250369 [RAP1B], 103253054 [RAP1B], 103253055 [RAP1B], 103268438 [RAP1B]).
  PIK3CD group acts indirectly on AKT1/AKT2/103254239 [AKT].
  BRAF/RAF1/ARAF activates MAP2K1/103251709 [MAP2K2] by phosphorylation.
  MAP2K1/103251709 [MAP2K2] activates MAPK1/MAPK3 by phosphorylation.
  RAC1/103264336 [RAC1] activates PAK1 group (PAK1, PAK2, PAK3, PAK4, PAK5, PAK6).
  CDC42 activates PAK1 group.
  Fumarate inhibits EGLN2/103250793 [EGLN].

Genes
  PIK3CD (103251553): phosphatidylinositol 4,5-bisphosphate 3-kinase catalytic subunit delta isoform isoform X1 [K00922; EC 2.7.1.153]
  PIK3CA (103266233): phosphatidylinositol 4,5-bisphosphate 3-kinase catalytic subunit alpha isoform [K00922; EC 2.7.1.153]
  PIK3CB (103276054): phosphatidylinositol 4,5-bisphosphate 3-kinase catalytic subunit beta isoform isoform X2 [K00922; EC 2.7.1.153]
  FH (103266277): fumarate hydratase, mitochondrial [K01679; EC 4.2.1.2]
  PIK3R1 (103262537): phosphatidylinositol 3-kinase regulatory subunit alpha isoform X2 [K02649]
  PIK3R3 (103272136): phosphatidylinositol 3-kinase regulatory subunit gamma isoform X2 [K02649]
  ETS1 (103276785): protein C-ets-1 isoform X1 [K02678]
  HRAS (103250130): GTPase HRas isoform X1 [K02833]
  SOS1 (103270607): son of sevenless homolog 1 isoform X1 [K03099]
  SOS2 (103276422): son of sevenless homolog 2 isoform X2 [K03099]
  RBX1 (103260489): E3 ubiquitin-protein ligase RBX1 isoform X2 [K03868; EC 2.3.2.32]
  CUL2 (103260577): cullin-2 [K03870]
  ELOC (103273345): elongin-C isoform X2 [K03872]
  ELOB (103265603): elongin-B [K03873]
  RAP1A (103271454): Ras-related protein Rap-1A [K04353]
  GRB2 (103275922): growth factor receptor-bound protein 2 isoform X1 [K04364]
  BRAF (103271179): serine/threonine-protein kinase B-raf [K04365; EC 2.7.11.1]
  RAF1 (103263745): RAF proto-oncogene serine/threonine-protein kinase isoform X3 [K04366; EC 2.7.11.1]
  MAP2K1 (103277453): dual specificity mitogen-activated protein kinase kinase 1 [K04368; EC 2.7.12.2]
  103251709: dual specificity mitogen-activated protein kinase kinase 2 [K04369; EC 2.7.12.2]
  MAPK1 (103265435): mitogen-activated protein kinase 1 isoform X1 [K04371; EC 2.7.11.24]
  MAPK3 (103274188): mitogen-activated protein kinase 3 [K04371; EC 2.7.11.24]
  103264336: ras-related C3 botulinum toxin substrate 1 [K04392]
  RAC1 (103273938): ras-related C3 botulinum toxin substrate 1 [K04392]
  CDC42 (103265024): cell division control protein 42 homolog [K04393]
  PAK1 (103266815): serine/threonine-protein kinase PAK 1 isoform X1 [K04409; EC 2.7.11.1]
  PAK2 (103266599): serine/threonine-protein kinase PAK 2 [K04410; EC 2.7.11.1]
  CRKL (103271341): crk-like protein [K04438]
  CRK (103275951): adapter molecule crk isoform X1 [K04438]
  JUN (103274529): transcription factor AP-1 [K04448]
  103254239: RAC-gamma serine/threonine-protein kinase [K04456; EC 2.7.11.1]
  AKT1 (103257728): LOW QUALITY PROTEIN: RAC-alpha serine/threonine-protein kinase [K04456; EC 2.7.11.1]
  AKT2 (103263958): RAC-beta serine/threonine-protein kinase [K04456; EC 2.7.11.1]
  EP300 (103271980): histone acetyltransferase p300 [K04498; EC 2.3.1.48]
  CREBBP (103273679): CREB-binding protein isoform X1 [K04498; EC 2.3.1.48]
  MET (103268739): hepatocyte growth factor receptor isoform X2 [K05099; EC 2.7.10.1]
  VEGFA (103262949): vascular endothelial growth factor A isoform X2 [K05448]
  HGF (103249922): hepatocyte growth factor isoform X1 [K05460]
  PAK3 (103271975): serine/threonine-protein kinase PAK 3 isoform X3 [K05733; EC 2.7.11.1]
  PAK4 (103276952): serine/threonine-protein kinase PAK 4 [K05734; EC 2.7.11.1]
  PAK6 (103272333): serine/threonine-protein kinase PAK 6 [K05735; EC 2.7.11.1]
  PAK5 (103261220): serine/threonine-protein kinase PAK 5 isoform X1 [K05736; EC 2.7.11.1]
  103256191: Rap guanine nucleotide exchange factor 1 [K06277]
  CDKN1A (103266974): cyclin-dependent kinase inhibitor 1 [K06625]
  PTPN11 (103276181): tyrosine-protein phosphatase non-receptor type 11 [K07293; EC 3.1.3.48]
  SLC2A1 (103275197): solute carrier family 2, facilitated glucose transporter member 1 [K07299]
  KRAS (103263630): GTPase KRas isoform X2 [K07827]
  NRAS (103259236): GTPase NRas [K07828]
  103250369: ras-related protein Rap-1b isoform X1 [K07836]
  103253054: ras-related protein Rap-1b isoform X1 [K07836]
  103253055: ras-related protein Rap-1b isoform X1 [K07836]
  103268438: ras-related protein Rap-1b-like protein [K07836]
  HIF1A (103272922): hypoxia-inducible factor 1-alpha isoform X2 [K08268]
  ARAF (103270865): serine/threonine-protein kinase A-Raf isoform X1 [K08845; EC 2.7.11.1]
  EPAS1 (103256150): endothelial PAS domain-containing protein 1 [K09095]
  ARNT (103251386): aryl hydrocarbon receptor nuclear translocator [K09097]
  TFE3 (103268716): transcription factor E3 [K09105]
  103250793: egl nine homolog 1-like [K09592; EC 1.14.11.29]
  EGLN2 (103259521): egl nine homolog 2 [K09592; EC 1.14.11.29]
  GAB1 (103258336): GRB2-associated-binding protein 1 [K09593]
  FLCN (103274546): folliculin [K09594]
  PRCC (103251200): proline-rich protein PRCC [K13105]
  TGFB1 (103254633): transforming growth factor beta-1 [K13375]
  TGFB2 (103254860): transforming growth factor beta-2 isoform X1 [K13376]
  TGFB3 (103260508): transforming growth factor beta-3 [K13377]
  ARNT2 (103271477): aryl hydrocarbon receptor nuclear translocator 2 isoform X1 [K15589]
  PDGFB (103250983): platelet-derived growth factor subunit B [K17386]

The pathway described above: Renal cell carcinoma - Carlito syrichta (Philippine tarsier)
KEGG pathway csyr05211
Class: Human Diseases > Cancer: specific types
